Pathway: Starch and sucrose metabolism - Apilactobacillus bombintestini
KEGG pathway abom00500
Organism: Apilactobacillus bombintestini (Prokaryotes > Bacteria > Bacilli > Apilactobacillus)
Projected from a reference pathway through KEGG orthologs, so not all of it need apply to this organism.
Class: Metabolism > Carbohydrate metabolism

## Reactions
  D-Glucose 1-phosphate => UDP-glucose. UTP + D-Glucose 1-phosphate <=> Diphosphate + UDP-glucose (R00289, EC 2.7.7.9). Catalysed by UTP--glucose-1-phosphate uridylyltransferase: galU (D7I45_04970).
  D-Glucose 1-phosphate <=> D-Glucose 6-phosphate (R08639, EC 5.4.2.2). Catalysed by phosphoglucomutase: D7I45_01220.
  D-Glucose => D-Glucose 6-phosphate. ATP + D-Glucose <=> ADP + D-Glucose 6-phosphate (R00299, EC 2.7.1.2). Catalysed by glucokinase: D7I45_03410.
  beta-D-Glucose 1-phosphate <=> D-Glucose 6-phosphate (R11310, EC 5.4.2.6). Catalysed by beta-phosphoglucomutase: pgmB (D7I45_01415).
  D-Glucose 6-phosphate <=> D-Fructose 6-phosphate (R00771, EC 5.3.1.9). Catalysed by glucose-6-phosphate isomerase: D7I45_06125.
  D-Fructose => D-Fructose 6-phosphate. ATP + D-Fructose <=> ADP + D-Fructose 6-phosphate (R00760, EC 2.7.1.4). Catalysed by fructokinase: D7I45_00545, D7I45_06120, D7I45_06130.
